2-deoxy-D-ribose 1-phosphate degradation in Shewanella insulae

Class: Carbohydrate degradation. Proteins placed by automatic annotation (unreviewed entries).

Sub-pathway: D-glyceraldehyde 3-phosphate and acetaldehyde from 2-deoxy-alpha-D-ribose 1-phosphate
Step 2 of 2: deoxyribose-phosphate aldolase (EC 4.1.2.4). Genes: deoC (GNT65_08385, A0A6L7HWG7)
  2-deoxy-D-ribose 5-phosphate = D-glyceraldehyde 3-phosphate + acetaldehyde [RHEA:12821]
